One subsystem of EMBL GEMs Aminomonas paucivorans DSM 12260, a genome-scale metabolic model of Aminomonas paucivorans DSM 12260: 3 reactions and 2 genes.
The model file names no subsystems; reactions are grouped by the subsystem or pathway that their identifiers have in BiGG, VMH, KEGG or MetaCyc, so a group may be only a fragment of its pathway.

reaction | equation | compartment | EC | gene rule | PMID
Deoxycytidine kinase | ATP + Deoxycytidine → ADP + DCMP + H+ | cytosol | 2.7.1.145, 2.7.1.213, 2.7.1.74 | WP_006302078.1 | -
Phosphoribosylaminoimidazole synthetase | ATP + 2-(Formamido)-N1-(5-phospho-D-ribosyl)acetamidine → ADP + 5-amino-1-(5-phospho-D-ribosyl)imidazole + H+ + Phosphate | cytosol | 6.3.3.1 | WP_006300809.1 | -
Uricase | 2 H2O + O2 + Urate → Allantoin + CO2 + Hydrogen peroxide | cytosol | 1.7.3.3 | - | -

Subsystem: Nucleotides and nucleic acids